Nutrient uptake > phosphorus assimilation > phosphate signalling
Erigeron canadensis, MapMan bin assignment (PLAZA 5.0)

Identifier: 25.3.1
Parent bin: Nutrient uptake > phosphorus assimilation
Child terms with annotated genes: Nutrient uptake > phosphorus assimilation > phosphate signalling > transcription factor (PHR1) (5); Nutrient uptake > phosphorus assimilation > phosphate signalling > regulatory protein (SPX) (6)

Nutrient uptake > phosphorus assimilation > phosphate signalling > transcription factor (PHR1) (5):
ECA233G3792 ECA248G1259 ECA247G1022 ECA232G3826 ECA248G3173

Nutrient uptake > phosphorus assimilation > phosphate signalling > regulatory protein (SPX) (6):
ECA232G0281 ECA234G2635 ECA240G3169 ECA240G4781 ECA246G4239 ECA248G0358
